ceramide degradation

Organism: Zea mays CML322
Source: MaizeGDB_E2P2_CML322 E2P2 pathway table (computationally predicted pathway/genome database)

Identifier: PWY-6483
Pathway class: Fatty Acid and Lipid Degradation
Evidence in the reference record: computational

Summary (from the reference record of this pathway):
General Background Sphingolipids are ubiquitous cell components present in eukaryotes and bacteria. A sphingolipid molecule is typically composed of a long-chain base (LCB, also known as sphingoid base), an amide linked fatty acyl chain, and a polar head. Ceramides (without a polar head group), glycosylceramides, and glycosylinositolphosphoceramides (GIPCs) are the predominant plant sphingolipids. Sphingomyelin, with phosphocholine as the polar head group, is the major sphingolipid in animals. Yeast contains predominantly inositolphosphoceramides (reviewed in [PMID 20028469]. Some physiological roles of sphingolipids have been determined. Ceramides have been well known as inducers of programmed cell death in animal cells, and the same role was evidenced in plants (reviewed in [PMID 20028469]). In plants, GIPCs are involved in maintaining Golgi and ER integrity, in symbiosis, and function as GPI anchors for proteins (reviewed in [PMID 20028469]). Glycosylsphingolipids play roles in increasing plasma membrane stability, reducing ion permeability and pathogenesis. They were also implicated in chilling and freezing tolerance, as well as drought tolerance in plants (reviewed in [PMID 20028469]). Free LCBs (sphingoids) and phosphorylated LCBs (LCB-Ps, sphingoid 1-phosphates) were implicated as mediators of cellular responses. Like ceramides, LCBs were shown to promote programmed cell death in mammalian and plant cells. LCB-Ps were shown to be signaling intermediates in various cellular responses such as proliferation, differentiation, and cytoskeleton organization (reviewed in [PMID 20028469]). About This Pathway Ceramides are degraded by ceramidases. Ceramidases hydrolyze the N-acyl linkage between the long chain bases and the fatty acyl moieties. Ceramidases have been well characterized from human, yeast and a number of other organisms. The only characterized plant ceramidase is a rice ceramidase which however did not act with any of the predominant plant ceramides in vitro [PMID 18547394]. Expressing the rice ceramidase in a yeast mutant increased the yeast endogenous phytoceramide level, which indicated a reverse ceramidase activity of the rice enzyme. The in planta role of this plant ceramidase is unclear. Free long chain bases liberated from ceramides are further degraded into corresponding aldehydes and a phosphorylethanolamine via the intermediate long chain base 1-phosphates.

Reactions in order:
1. a ceramide + H2O => a sphingoid base + a fatty acid (EC 3.5.1.23; RXN-11375)
   enzyme: ceramidase, encoded by Zm00025ab055480, Zm00025ab116120, Zm00025ab123460, Zm00025ab158870, Zm00025ab165340, Zm00025ab174790, Zm00025ab222100, Zm00025ab225100, Zm00025ab236970, Zm00025ab265170, Zm00025ab283720, Zm00025ab304350, Zm00025ab366970, Zm00025ab367410
2. a sphingoid base + ATP => a sphingoid 1-phosphate + ADP + H+ (EC 2.7.1.91; RXN-11376)
   enzyme: sphingosine kinase, encoded by Zm00025ab045270, Zm00025ab110610, Zm00025ab178900, Zm00025ab336540, Zm00025ab444650
3. a sphingoid 1-phosphate => O-phosphoethanolamine + an aldehyde (RXN-11377)
   no enzyme is linked to this step in the database

Genes (19): Zm00025ab055480, Zm00025ab116120, Zm00025ab123460, Zm00025ab158870, Zm00025ab165340, Zm00025ab174790, Zm00025ab222100, Zm00025ab225100, Zm00025ab236970, Zm00025ab265170, Zm00025ab283720, Zm00025ab304350, Zm00025ab366970, Zm00025ab367410, Zm00025ab045270, Zm00025ab110610, Zm00025ab178900, Zm00025ab336540, Zm00025ab444650
